# Protein homeostasis > autophagy > phagophore expansion > ATG8-binding cargo receptor activities > reticulophagy cargo receptor (C53)

Organism: Beta vulgaris subsp. vulgaris
Source: MapMan bin assignment (MapMan store resource 534)

Genes assigned to this bin (1):
- bv3_060510_yqpc

Identifier: 19.3.3.1.5
Parent bin: Protein homeostasis > autophagy > phagophore expansion > ATG8-binding cargo receptor activities
